Menaquinone biosynthesis in Streptomyces armeniacus

Class: Quinol/quinone metabolism. Proteins placed by automatic annotation (unreviewed entries).

Sub-pathway: menaquinol from 1,4-dihydroxy-2-naphthoate
Step 2 of 2: demethylmenaquinone methyltransferase (EC 2.1.1.163). Genes: menG (DVA86_10745, A0A345XN41)
  a 2-demethylmenaquinol + S-adenosyl-L-methionine = a menaquinol + S-adenosyl-L-homocysteine + H(+) [RHEA:42640]

Not placed at a step:
Member: futalosine hydrolase (EC 3.2.2.26). Genes: mqnB (DVA86_06235, A0A345XKZ3)
  futalosine + H2O = dehypoxanthine futalosine + hypoxanthine [RHEA:25904]
Member: aminodeoxyfutalosine synthase (EC 2.5.1.120). Genes: mqnE (DVA86_10820, A0A345XN52)
  3-[(1-carboxyvinyl)-oxy]benzoate + S-adenosyl-L-methionine + H2O = 6-amino-6-deoxyfutalosine + hydrogencarbonate + L-methionine + H(+) [RHEA:33075]
Member: cyclic dehypoxanthinyl futalosine synthase (EC 1.21.98.1). Genes: mqnC (DVA86_10750, A0A345XN42)
  dehypoxanthine futalosine + S-adenosyl-L-methionine = cyclic dehypoxanthinylfutalosinate + 5'-deoxyadenosine + L-methionine + H(+) [RHEA:33083]
Member: 5,8-dihydroxy-2-naphthoate synthase (EC 4.1.99.29). Genes: mqnD (DVA86_06240, A0A345XZR3)
  cyclic dehypoxanthinylfutalosinate = 1,4-dihydroxy-6-naphthoate + dihydroxyacetone [RHEA:33087]
Member: chorismate dehydratase (EC 4.2.1.151). Genes: mqnA (DVA86_10760, A0A345XN44)
  chorismate = 3-[(1-carboxyvinyl)-oxy]benzoate + H2O [RHEA:40051]
